Coenzyme A biosynthesis in Branchiibius hedensis

Class: Cofactor biosynthesis. Proteins placed by automatic annotation (unreviewed entries).

Sub-pathway: CoA from (R)-pantothenate
Step 1 of 5: pantothenate kinase (EC 2.7.1.33). Genes: coaA (SAMN04489750_2359, A0A2Y8ZSZ9)
  (R)-pantothenate + ATP = (R)-4'-phosphopantothenate + ADP + H(+) [RHEA:16373]
Step 3 of 5: phosphopantothenoylcysteine decarboxylase (EC 4.1.1.36); phosphopantothenate--cysteine ligase (CTP) (EC 6.3.2.5). Genes: coaBC (SAMN04489750_1454, A0A2Y8ZP66)
  N-[(R)-4-phosphopantothenoyl]-L-cysteine + H(+) = (R)-4'-phosphopantetheine + CO2 [RHEA:16793]
  (R)-4'-phosphopantothenate + L-cysteine + CTP = N-[(R)-4-phosphopantothenoyl]-L-cysteine + CMP + diphosphate + H(+) [RHEA:19397]
Step 4 of 5: pantetheine-phosphate adenylyltransferase (EC 2.7.7.3). Genes: coaD (SAMN04489750_2064, A0A2Y8ZWU9)
  (R)-4'-phosphopantetheine + ATP + H(+) = 3'-dephospho-CoA + diphosphate [RHEA:19801]
Step 5 of 5: dephospho-CoA kinase (EC 2.7.1.24). Genes: coaE (SAMN04489750_1375, A0A2Y8ZQE6)
  3'-dephospho-CoA + ATP = ADP + CoA + H(+) [RHEA:18245]
